Pyridoxal 5'-phosphate salvage pathway

Organism: Zea mays
Source: Plant Reactome R-ZMA-1119534; GO: pyridoxal 5'-phosphate salvage (GO:0009443)

Inferred computationally, by protein orthology, from the curated rice pathway; names of forms and residue numbers follow that pathway's proteins.

Parent pathway: Cofactor biosyntheses

Steps, following the curated links (steps without a link are placed after those that make their inputs):

Step 1: ATP+pyridoxamine->ADP+pyridoxamine 5'-phosphate
ATP + PXA → PXAP + ADP
Location: cytosol
Catalyst: LOC100283562, pyridoxal kinase activity (EC 2.7.1.35)
Where:
  PXA = pyridoxamine
  PXAP = pyridoxamine 5'-phosphate
Leads to: step 2

Step 2: Pyridoxamine-phosphate oxidase
PXAP + H2O + O2 → H2O2 + NH3 + PXLP
Location: cytosol
Catalyst: pyridoxal 5'-phosphate synthase, pyridoxamine phosphate oxidase activity (EC 1.4.3.5)
Where:
  PXLP = pyridoxal 5'-phosphate(2-)
  pyridoxal 5'-phosphate synthase = any of LOC100277985, LOC100282804, LOC100381809

Step 3: pyridoxal 5'-phosphate synthase
PDXP + O2 → H2O2 + PXLP
Location: cytosol
Catalyst: pyridoxal 5'-phosphate synthase, pyridoxamine phosphate oxidase activity (EC 1.4.3.5)
Where:
  PDXP = pyridoxine 5'-phosphate

Step 4: Pyridoxal kinase
ATP + PXL → ADP + PXLP
Location: cytosol
Catalyst: LOC100283562, pyridoxal kinase activity (EC 2.7.1.35)
Where:
  PXL = pyridoxal

Members (4): LOC100277985, LOC100282804, LOC100283562, LOC100381809